Transport, extracellular in Pontibacter roseus DSM 17521
Subsystem of EMBL GEMs Pontibacter roseus DSM 17521, a genome-scale metabolic model of Pontibacter roseus DSM 17521. It holds 32 reactions and 31 genes.
The model file names no subsystems; reactions are grouped by the subsystem or pathway that their identifiers have in BiGG, VMH, KEGG or MetaCyc, so a group may be only a fragment of its pathway.

- Acetaldehyde [extracellular space] <=> Acetaldehyde [cytosol]. Acetaldehyde reversible transport, spontaneous (no gene).
- 2-Oxoglutarate [extracellular space] + H+ [extracellular space] <=> 2-Oxoglutarate [cytosol] + H+ [cytosol]. 2 oxoglutarate reversible transport via symport, encoded by WP_018476186.1.
- L-Alanine [extracellular space] + H+ [extracellular space] <=> L-Alanine [cytosol] + H+ [cytosol]. L alanine reversible transport via proton symport, encoded by WP_018476525.1 or WP_018478767.1.
- L-Alanine [extracellular space] + Sodium [extracellular space] => L-Alanine [cytosol] + Sodium [cytosol]. Alanine-Sodium symporter, encoded by WP_018476525.1.
- L-Arginine [extracellular space] + H+ [extracellular space] => L-Arginine [cytosol] + H+ [cytosol]. L arganine reversible transport via proton symport, encoded by WP_018478473.1.
- Benzoate [extracellular space] <=> Benzoate [cytosol]. Benzoate transport (diffusion), spontaneous (no gene).
- Choline [extracellular space] + H+ [extracellular space] <=> Choline [cytosol] + H+ [cytosol]. Choline transport via proton symport, encoded by WP_018479339.1.
- CO2 [extracellular space] <=> CO2 [cytosol]. CO2 transporter via diffusion, spontaneous (no gene).
- Deoxyadenosine [extracellular space] + H+ [extracellular space] => Deoxyadenosine [cytosol] + H+ [cytosol]. Deoxyadenosine transport in via proton symport, encoded by WP_018477384.1.
- Deoxycytidine [extracellular space] + H+ [extracellular space] => Deoxycytidine [cytosol] + H+ [cytosol]. Deoxycytidine transport in via proton symport, encoded by WP_018477384.1.
- Deoxyuridine [extracellular space] + H+ [extracellular space] => Deoxyuridine [cytosol] + H+ [cytosol]. Deoxyuridine transport in via proton symport, encoded by WP_018477384.1.
- Ethanolamine [extracellular space] <=> Ethanolamine [cytosol]. Ethanolamine transport via diffusion  extracellular, no gene assigned.
- D-Glucose [extracellular space] + H+ [extracellular space] => D-Glucose [cytosol] + H+ [cytosol]. D-glucose transport in via proton symport, encoded by WP_018479436.1.
- D-Glyceraldehyde [extracellular space] <=> D-Glyceraldehyde [cytosol]. Glyceraldehyde facilitated diffusion, no gene assigned.
- Glycine [extracellular space] + H+ [extracellular space] <=> Glycine [cytosol] + H+ [cytosol]. Glycine reversible transport via proton symport, encoded by WP_018476525.1.
- H2O [extracellular space] <=> H2O [cytosol]. H2O transport via diffusion, spontaneous (no gene).
- Hydrogen sulfide [extracellular space] <=> Hydrogen sulfide [cytosol]. H2St, spontaneous (no gene).
- H+ [extracellular space] + Potassium [extracellular space] => H+ [cytosol] + Potassium [cytosol]. Potassium reversible transport  via proton symport, encoded by WP_018476939.1 or WP_018477932.1 or WP_018478689.1 or WP_026236413.1 or (WP_018476939.1 and WP_018480127.1).
- H+ [extracellular space] + Lactose [extracellular space] <=> H+ [cytosol] + Lactose [cytosol]. Lactose transport via proton symport, no gene assigned.
- Sodium [cytosol] + H+ [extracellular space] => H+ [cytosol] + Sodium [extracellular space]. Sodium proton antiporter  HNA is 11, encoded by WP_018476485.1 or WP_018476519.1 or WP_018476522.1 or WP_018478020.1 or WP_018478022.1 or WP_018478023.1 or WP_018478024.1 or WP_018478025.1 or WP_018478026.1 or WP_018478027.1 or WP_018478028.1 or WP_026236135.1.
- Ammonium [extracellular space] <=> Ammonium [cytosol]. Ammonia reversible transport, spontaneous (no gene).
- Nitric oxide [extracellular space] <=> Nitric oxide [cytosol]. NO transport (diffusion), no gene assigned.
- O2 [extracellular space] <=> O2 [cytosol]. O2 transport  diffusion, spontaneous (no gene).
- H+ [extracellular space] + Phosphate [extracellular space] <=> H+ [cytosol] + Phosphate [cytosol]. Phosphate reversible transport via symport, encoded by WP_018477319.1 or WP_018479526.1.
- Sodium [extracellular space] + (R)-Pantothenate [extracellular space] <=> Sodium [cytosol] + (R)-Pantothenate [cytosol]. Pantothenate sodium symporter, encoded by WP_018476248.1.
- Ornithine [cytosol] + Putrescine [extracellular space] <=> Putrescine [cytosol] + Ornithine [extracellular space]. Putrescine/ornithine antiporter, encoded by WP_018478876.1.
- Pyridoxine [extracellular space] <=> Pyridoxine [cytosol]. Pyridoxine transport via diffusion, no gene assigned.
- 2 Sodium [extracellular space] + Sulfate [extracellular space] => 2 Sodium [cytosol] + Sulfate [cytosol]. SO4t4 2, encoded by WP_018476380.1.
- Spermidine [cytosol] + H+ [extracellular space] => H+ [cytosol] + Spermidine [extracellular space]. Spermidine transport out via proton antiport, encoded by WP_026236472.1.
- H+ [extracellular space] + Succinate [extracellular space] <=> H+ [cytosol] + Succinate [cytosol]. Succinate transport via proton symport, encoded by WP_018479693.1.
- H+ [extracellular space] + Thiamin [extracellular space] => H+ [cytosol] + Thiamin [cytosol]. Thiamine transport in via proton symport, no gene assigned.
- H+ [extracellular space] + Uridine [extracellular space] => H+ [cytosol] + Uridine [cytosol]. Uridine transport in via proton symport, encoded by WP_018477384.1.

Genes: WP_018476186.1, WP_018476525.1, WP_018478767.1, WP_018478473.1, WP_018479339.1, WP_018477384.1, WP_018479436.1, WP_018476939.1, WP_018477932.1, WP_018478689.1, WP_026236413.1, WP_018480127.1, WP_018476485.1, WP_018476519.1, WP_018476522.1, WP_018478020.1, WP_018478022.1, WP_018478023.1, WP_018478024.1, WP_018478025.1, WP_018478026.1, WP_018478027.1, WP_018478028.1, WP_026236135.1, WP_018477319.1, WP_018479526.1, WP_018476248.1, WP_018478876.1, WP_018476380.1, WP_026236472.1, WP_018479693.1